Chlorophyll a biosynthesis II

Organism: Vicia faba var. faba
Source: Plant Reactome R-VFA-1119605; GO: chlorophyll biosynthetic process (GO:0015995)

Inferred computationally, by protein orthology, from the curated rice pathway; names of forms and residue numbers follow that pathway's proteins.

Part of: Cofactor biosyntheses

Steps in order:

1. geranylgeranyl-chlorophyll a+NADPH->dihydrogeranylgeranyl-chlorophyll a+NADP+
Inputs: geranylgeranyl-chlorophyll a + NADPH
Outputs: dihydrogeranylgeranyl-chlorophyll a + NADP+
Compartment: plastid stroma
Enzyme or catalyst: Vfaba.Hedin2.R1.4g163680
Followed by: step 2

2. dihydrogeranylgeranyl-chlorophyll a+NADPH->tetrahydrogeranylgeranyl-chlorophyll a+NADP+
Inputs: dihydrogeranylgeranyl-chlorophyll a + NADPH
Outputs: tetrahydrogeranylgeranyl-chlorophyll a + NADP+
Compartment: plastid stroma
Enzyme or catalyst: Vfaba.Hedin2.R1.4g163680
Followed by: step 3

3. tetrahydrogeranylgeranyl-chlorophyll a+NADPH->chlorophyll a+NADP+
Inputs: tetrahydrogeranylgeranyl-chlorophyll a + NADPH
Outputs: chlorophyll a + NADP+
Compartment: plastid stroma
Enzyme or catalyst: Vfaba.Hedin2.R1.4g163680

Genes (1): Vfaba.Hedin2.R1.4g163680